D-alanine biosynthesis in Algoriphagus chordae

Class: Amino-acid biosynthesis. Proteins placed by automatic annotation (unreviewed entries).

Sub-pathway: D-alanine from L-alanine
Step 1 of 1: alanine racemase (EC 5.1.1.1). Genes: LV85_02903 (A0A2W7QUR8), LV85_00111 (A0A2W7RAE5)
  L-alanine = D-alanine [RHEA:20249]
